Vitamin E biosynthesis

Organism: Prunus persica
Source: Plant Reactome R-PPE-1119287; GO: vitamin E biosynthetic process (GO:0010189)

Inferred computationally, by protein orthology, from the curated rice pathway; names of forms and residue numbers follow that pathway's proteins.

Parent pathway: Cofactor biosyntheses

Steps, following the curated links (steps without a link are placed after those that make their inputs):

1. Conversion of HPP to HGTA
Reaction: HPP + O2 → CO2 + HGTA
Takes place in: cytosol
Catalysed by: LOC18782301, 4-hydroxyphenylpyruvate dioxygenase activity (EC 1.13.11.27)
Where:
  HPP = 3-(4-hydroxyphenyl)pyruvate
  HGTA = homogentisate
Follows, from another pathway: Tyrosine aminotransferase (in tyrosine degradation I)
Leads to: step 2
Leads on, in another pathway, to: Homogentisate 1,2-dioxygenase (in tyrosine degradation I)

2. Conversion of HGTA to MPBQ
Reaction: HGTA [chloroplast stroma] + phytyl-PP [chloroplast stroma] → 2-methyl-6-phytyl-1,4-benzoquinone [chloroplast stroma] + CO2 [chloroplast] + PPi [chloroplast]
Catalysed by: LOC18771788 [chloroplast inner membrane], homogentisate phytyltransferase activity (EC 2.5.1.115)
Where:
  phytyl-PP = (E)-3,7,11,15-tetramethylhexadec-2-en-1-yl diphosphate
  2-methyl-6-phytyl-1,4-benzoquinone = (R,R)-2-methyl-6-phytylhydroquinone
Leads to: step 3

3. Conversion of MPBQ to DMPBQ
Reaction: 2-methyl-6-phytyl-1,4-benzoquinone + AdoMet → 2,3-dimethyl-6-phytyl-1,4-benzoquinone + AdoHcy
Takes place in: chloroplast stroma
Catalysed by: Homologues of MPBQ methyltransferase [chloroplast inner membrane], methyltransferase activity (EC 2.1.1)
Where:
  AdoMet = S-adenosyl-L-methionine zwitterion
  2,3-dimethyl-6-phytyl-1,4-benzoquinone = (R,R)-2,3-dimethyl-6-phytylhydroquinone
  AdoHcy = S-adenosyl-L-homocysteine zwitterion
  Homologues of MPBQ methyltransferase = any of LOC18790101, LOC18767488

4. Conversion of gamma-tocopherol to alpha-tocopherol
Reaction: AdoMet + gamma-tocopherol → AdoHcy + alpha-tocopherol
Takes place in: chloroplast stroma
Where:
  alpha-tocopherol = (R,R,R)-alpha-tocopherol

5. Conversion of delta-tocopherol to beta-tocopherol
Reaction: delta-tocopherol + AdoMet → beta-tocopherol + AdoHcy
Takes place in: chloroplast stroma
Catalysed by: LOC18769165, tocopherol C-methyltransferase activity (EC 2.1.1.95)

Members (5): LOC18767488, LOC18769165, LOC18771788, LOC18782301, LOC18790101